Organism: Capsella rubella
Source: PlantRegMap
Method: promoter motif matches that lie in conserved elements or pass the FunTFBS conservation filter

Targets with a functional binding site (FunTFBS) (184):
Carubv10000345m.g, Carubv10000458m.g, Carubv10000823m.g, Carubv10000905m.g, Carubv10000915m.g, Carubv10001032m.g, Carubv10001086m.g, Carubv10001172m.g, Carubv10001188m.g, Carubv10001249m.g, Carubv10001361m.g, Carubv10001400m.g, Carubv10001585m.g, Carubv10002071m.g, Carubv10002095m.g, Carubv10002381m.g, Carubv10002401m.g, Carubv10002530m.g, Carubv10003117m.g, Carubv10003331m.g, Carubv10003835m.g, Carubv10003876m.g, Carubv10003976m.g, Carubv10004237m.g, Carubv10004719m.g,
Carubv10005162m.g, Carubv10005333m.g, Carubv10005759m.g, Carubv10005809m.g, Carubv10005890m.g, Carubv10006092m.g, Carubv10006206m.g, Carubv10007035m.g, Carubv10007492m.g, Carubv10007847m.g, Carubv10008222m.g, Carubv10008255m.g, Carubv10008376m.g, Carubv10008381m.g, Carubv10008453m.g, Carubv10008764m.g, Carubv10008868m.g, Carubv10008996m.g, Carubv10009235m.g, Carubv10009377m.g, Carubv10009701m.g, Carubv10009762m.g, Carubv10009911m.g, Carubv10009960m.g, Carubv10010037m.g,
Carubv10010099m.g, Carubv10010469m.g, Carubv10010559m.g, Carubv10010601m.g, Carubv10010757m.g, Carubv10010913m.g, Carubv10010941m.g, Carubv10011155m.g, Carubv10011254m.g, Carubv10011531m.g, Carubv10011595m.g, Carubv10011657m.g, Carubv10011825m.g, Carubv10011987m.g, Carubv10012007m.g, Carubv10012029m.g, Carubv10012322m.g, Carubv10012377m.g, Carubv10012379m.g, Carubv10012889m.g, Carubv10012901m.g, Carubv10013171m.g, Carubv10013218m.g, Carubv10013365m.g, Carubv10013404m.g,
Carubv10013478m.g, Carubv10013515m.g, Carubv10013625m.g, Carubv10013777m.g, Carubv10013792m.g, Carubv10013856m.g, Carubv10013894m.g, Carubv10014090m.g, Carubv10014265m.g, Carubv10014356m.g, Carubv10014434m.g, Carubv10015003m.g, Carubv10015068m.g, Carubv10015239m.g, Carubv10015405m.g, Carubv10015463m.g, Carubv10015752m.g, Carubv10015822m.g, Carubv10016253m.g, Carubv10016535m.g, Carubv10016661m.g, Carubv10016669m.g, Carubv10016806m.g, Carubv10016892m.g, Carubv10016962m.g,
Carubv10017032m.g, Carubv10017099m.g, Carubv10017503m.g, Carubv10017609m.g, Carubv10017635m.g, Carubv10017991m.g, Carubv10018002m.g, Carubv10018156m.g, Carubv10018566m.g, Carubv10018670m.g, Carubv10018870m.g, Carubv10019038m.g, Carubv10019062m.g, Carubv10019440m.g, Carubv10019991m.g, Carubv10020178m.g, Carubv10020225m.g, Carubv10020483m.g, Carubv10020524m.g, Carubv10020539m.g, Carubv10020606m.g, Carubv10020901m.g, Carubv10021044m.g, Carubv10021099m.g, Carubv10021148m.g,
Carubv10021491m.g, Carubv10021768m.g, Carubv10021804m.g, Carubv10022083m.g, Carubv10022177m.g, Carubv10022183m.g, Carubv10022421m.g, Carubv10022495m.g, Carubv10022613m.g, Carubv10022774m.g, Carubv10022776m.g, Carubv10022783m.g, Carubv10022801m.g, Carubv10022827m.g, Carubv10022865m.g, Carubv10023022m.g, Carubv10023130m.g, Carubv10023195m.g, Carubv10023949m.g, Carubv10024094m.g, Carubv10024144m.g, Carubv10024155m.g, Carubv10024197m.g, Carubv10024499m.g, Carubv10024523m.g,
Carubv10024581m.g, Carubv10024682m.g, Carubv10024689m.g, Carubv10024829m.g, Carubv10024912m.g, Carubv10024936m.g, Carubv10024983m.g, Carubv10025061m.g, Carubv10025130m.g, Carubv10025156m.g, Carubv10025210m.g, Carubv10025217m.g, Carubv10025464m.g, Carubv10025588m.g, Carubv10025654m.g, Carubv10025873m.g, Carubv10025988m.g, Carubv10026130m.g, Carubv10026227m.g, Carubv10026281m.g, Carubv10026819m.g, Carubv10026928m.g, Carubv10027086m.g, Carubv10027210m.g, Carubv10027866m.g,
Carubv10027890m.g, Carubv10028063m.g, Carubv10028073m.g, Carubv10028180m.g, Carubv10028201m.g, Carubv10028215m.g, Carubv10028423m.g, Carubv10028453m.g, Carubv10028646m.g

Targets with a motif in a conserved element (696):
Carubv10024484m.g, Carubv10006658m.g, Carubv10015646m.g, Carubv10028668m.g, Carubv10011002m.g, Carubv10006862m.g, Carubv10000687m.g, Carubv10009966m.g, Carubv10026249m.g, Carubv10003169m.g, Carubv10028249m.g, Carubv10028628m.g, Carubv10006639m.g, Carubv10010989m.g, Carubv10001772m.g, Carubv10024786m.g, Carubv10003049m.g, Carubv10007241m.g, Carubv10011574m.g, Carubv10023358m.g, Carubv10008965m.g, Carubv10018039m.g, Carubv10012008m.g, Carubv10022653m.g, Carubv10008628m.g,
Carubv10021608m.g, Carubv10028359m.g, Carubv10023869m.g, Carubv10001638m.g, Carubv10007689m.g, Carubv10026763m.g, Carubv10020733m.g, Carubv10012022m.g, Carubv10014320m.g, Carubv10017966m.g, Carubv10004040m.g, Carubv10001231m.g, Carubv10016067m.g, Carubv10012929m.g, Carubv10019795m.g, Carubv10020891m.g, Carubv10024818m.g, Carubv10007089m.g, Carubv10026220m.g, Carubv10022452m.g, Carubv10007890m.g, Carubv10027720m.g, Carubv10012795m.g, Carubv10025117m.g, Carubv10023015m.g,
Carubv10007809m.g, Carubv10021293m.g, Carubv10015369m.g, Carubv10015056m.g, Carubv10024840m.g, Carubv10027087m.g, Carubv10010389m.g, Carubv10010213m.g, Carubv10027730m.g, Carubv10003151m.g, Carubv10027766m.g, Carubv10004474m.g, Carubv10023923m.g, Carubv10025452m.g, Carubv10023410m.g, Carubv10023669m.g, Carubv10003744m.g, Carubv10028458m.g, Carubv10007293m.g, Carubv10020370m.g, Carubv10002793m.g, Carubv10001967m.g, Carubv10026153m.g, Carubv10024892m.g, Carubv10012446m.g,
Carubv10028649m.g, Carubv10018527m.g, Carubv10019617m.g, Carubv10025642m.g, Carubv10021483m.g, Carubv10020995m.g, Carubv10020945m.g, Carubv10005672m.g, Carubv10012232m.g, Carubv10024760m.g, Carubv10007815m.g, Carubv10000593m.g, Carubv10011521m.g, Carubv10004652m.g, Carubv10016013m.g, Carubv10002469m.g, Carubv10022115m.g, Carubv10020107m.g, Carubv10008001m.g, Carubv10004844m.g, Carubv10010058m.g, Carubv10014812m.g, Carubv10015237m.g, Carubv10025033m.g, Carubv10020520m.g,
Carubv10018151m.g, Carubv10001721m.g, Carubv10022005m.g, Carubv10027547m.g, Carubv10011763m.g, Carubv10023673m.g, Carubv10025262m.g, Carubv10017704m.g, Carubv10023393m.g, Carubv10012660m.g, Carubv10013704m.g, Carubv10000310m.g, Carubv10005706m.g, Carubv10013665m.g, Carubv10019774m.g, Carubv10004023m.g, Carubv10019357m.g, Carubv10009983m.g, Carubv10017433m.g, Carubv10013899m.g, Carubv10027565m.g, Carubv10008024m.g, Carubv10013082m.g, Carubv10003832m.g, Carubv10015149m.g,
Carubv10000876m.g, Carubv10026740m.g, Carubv10004506m.g, Carubv10008078m.g, Carubv10016327m.g, Carubv10011955m.g, Carubv10020844m.g, Carubv10001547m.g, Carubv10025278m.g, Carubv10013852m.g, Carubv10003727m.g, Carubv10025080m.g, Carubv10019674m.g, Carubv10020755m.g, Carubv10019954m.g, Carubv10001098m.g, Carubv10023262m.g, Carubv10001526m.g, Carubv10017476m.g, Carubv10005516m.g, Carubv10015897m.g, Carubv10006583m.g, Carubv10015136m.g, Carubv10014007m.g, Carubv10027219m.g,
Carubv10001405m.g, Carubv10016242m.g, Carubv10021893m.g, Carubv10011901m.g, Carubv10000381m.g, Carubv10007291m.g, Carubv10011360m.g, Carubv10020072m.g, Carubv10009249m.g, Carubv10002460m.g, Carubv10025942m.g, Carubv10001771m.g, Carubv10001127m.g, Carubv10002752m.g, Carubv10013038m.g, Carubv10003498m.g, Carubv10012349m.g, Carubv10006601m.g, Carubv10000119m.g, Carubv10011475m.g, Carubv10026860m.g, Carubv10004175m.g, Carubv10016664m.g, Carubv10000087m.g, Carubv10024016m.g,
Carubv10018986m.g, Carubv10022126m.g, Carubv10004686m.g, Carubv10011605m.g, Carubv10015559m.g, Carubv10027703m.g, Carubv10016700m.g, Carubv10016145m.g, Carubv10016082m.g, Carubv10008238m.g, Carubv10016909m.g, Carubv10012010m.g, Carubv10002440m.g, Carubv10022312m.g, Carubv10003763m.g, Carubv10028613m.g, Carubv10018248m.g, Carubv10022799m.g, Carubv10008649m.g, Carubv10026036m.g, Carubv10018295m.g, Carubv10001670m.g, Carubv10004134m.g, Carubv10001831m.g, Carubv10010610m.g,
Carubv10007444m.g, Carubv10028616m.g, Carubv10019163m.g, Carubv10002138m.g, Carubv10020656m.g, Carubv10015595m.g, Carubv10009998m.g, Carubv10018977m.g, Carubv10018451m.g, Carubv10007131m.g, Carubv10015310m.g, Carubv10019364m.g, Carubv10018618m.g, Carubv10005483m.g, Carubv10013093m.g, Carubv10008867m.g, Carubv10020269m.g, Carubv10009892m.g, Carubv10013262m.g, Carubv10015710m.g, Carubv10006072m.g, Carubv10015604m.g, Carubv10024393m.g, Carubv10028274m.g, Carubv10012874m.g,
Carubv10021841m.g, Carubv10025092m.g, Carubv10026005m.g, Carubv10020534m.g, Carubv10011586m.g, Carubv10006060m.g, Carubv10016260m.g, Carubv10013156m.g, Carubv10019135m.g, Carubv10004675m.g, Carubv10010118m.g, Carubv10009664m.g, Carubv10009810m.g, Carubv10002621m.g, Carubv10028071m.g, Carubv10015544m.g, Carubv10018867m.g, Carubv10008285m.g, Carubv10021666m.g, Carubv10022001m.g, Carubv10025396m.g, Carubv10004007m.g, Carubv10018681m.g, Carubv10011954m.g, Carubv10016269m.g,
Carubv10006037m.g, Carubv10024681m.g, Carubv10012635m.g, Carubv10021727m.g, Carubv10007833m.g, Carubv10026884m.g, Carubv10013913m.g, Carubv10003931m.g, Carubv10023918m.g, Carubv10025965m.g, Carubv10012595m.g, Carubv10014716m.g, Carubv10022953m.g, Carubv10011873m.g, Carubv10018578m.g, Carubv10011939m.g, Carubv10001762m.g, Carubv10026076m.g, Carubv10020964m.g, Carubv10026711m.g, Carubv10006369m.g, Carubv10015321m.g, Carubv10020869m.g, Carubv10008657m.g, Carubv10003476m.g,
Carubv10028477m.g, Carubv10011870m.g, Carubv10016808m.g, Carubv10004368m.g, Carubv10002403m.g, Carubv10019088m.g, Carubv10022381m.g, Carubv10017450m.g, Carubv10013711m.g, Carubv10006056m.g, Carubv10026110m.g, Carubv10018919m.g, Carubv10028138m.g, Carubv10002917m.g, Carubv10002580m.g, Carubv10002465m.g, Carubv10023771m.g, Carubv10018503m.g, Carubv10000778m.g, Carubv10018224m.g, Carubv10019786m.g, Carubv10024028m.g, Carubv10022346m.g, Carubv10003595m.g, Carubv10010766m.g,
Carubv10025700m.g, Carubv10011125m.g, Carubv10027572m.g, Carubv10003758m.g, Carubv10009282m.g, Carubv10019538m.g, Carubv10026939m.g, Carubv10017766m.g, Carubv10023965m.g, Carubv10001715m.g, Carubv10016591m.g, Carubv10020436m.g, Carubv10025975m.g, Carubv10016068m.g, Carubv10021246m.g, Carubv10009480m.g, Carubv10009826m.g, Carubv10009332m.g, Carubv10015636m.g, Carubv10016731m.g, Carubv10012207m.g, Carubv10004122m.g, Carubv10011860m.g, Carubv10015283m.g, Carubv10027001m.g,
Carubv10020695m.g, Carubv10003267m.g, Carubv10013233m.g, Carubv10028158m.g, Carubv10014923m.g, Carubv10027659m.g, Carubv10017731m.g, Carubv10012642m.g, Carubv10014418m.g, Carubv10027202m.g, Carubv10000170m.g, Carubv10001828m.g, Carubv10000983m.g, Carubv10017360m.g, Carubv10010555m.g, Carubv10019104m.g, Carubv10000020m.g, Carubv10026700m.g, Carubv10023260m.g, Carubv10001487m.g, Carubv10021058m.g, Carubv10008861m.g, Carubv10024658m.g, Carubv10028000m.g, Carubv10003178m.g,
Carubv10018794m.g, Carubv10021923m.g, Carubv10018417m.g, Carubv10024206m.g, Carubv10028318m.g, Carubv10018781m.g, Carubv10028382m.g, Carubv10019710m.g, Carubv10009806m.g, Carubv10023594m.g, Carubv10019912m.g, Carubv10027943m.g, Carubv10007228m.g, Carubv10022574m.g, Carubv10025110m.g, Carubv10005355m.g, Carubv10011926m.g, Carubv10003710m.g, Carubv10026270m.g, Carubv10014913m.g, Carubv10019080m.g, Carubv10004112m.g, Carubv10003068m.g, Carubv10001681m.g, Carubv10006625m.g,
Carubv10013152m.g, Carubv10014462m.g, Carubv10008021m.g, Carubv10000850m.g, Carubv10025189m.g, Carubv10006719m.g, Carubv10025841m.g, Carubv10003204m.g, Carubv10028017m.g, Carubv10019607m.g, Carubv10007150m.g, Carubv10016866m.g, Carubv10008507m.g, Carubv10019137m.g, Carubv10027740m.g, Carubv10003644m.g, Carubv10024396m.g, Carubv10012520m.g, Carubv10019928m.g, Carubv10011417m.g, Carubv10002260m.g, Carubv10020655m.g, Carubv10014477m.g, Carubv10026319m.g, Carubv10013539m.g,
Carubv10020713m.g, Carubv10015108m.g, Carubv10021954m.g, Carubv10025478m.g, Carubv10003760m.g, Carubv10018421m.g, Carubv10004473m.g, Carubv10014892m.g, Carubv10011025m.g, Carubv10028541m.g, Carubv10028272m.g, Carubv10012330m.g, Carubv10023901m.g, Carubv10013068m.g, Carubv10002670m.g, Carubv10001819m.g, Carubv10021639m.g, Carubv10005552m.g, Carubv10000120m.g, Carubv10016239m.g, Carubv10019213m.g, Carubv10026960m.g, Carubv10014408m.g, Carubv10028313m.g, Carubv10027640m.g,
Carubv10020528m.g, Carubv10017593m.g, Carubv10005607m.g, Carubv10003804m.g, Carubv10000940m.g, Carubv10002482m.g, Carubv10013273m.g, Carubv10020623m.g, Carubv10022096m.g, Carubv10012246m.g, Carubv10012574m.g, Carubv10009454m.g, Carubv10024584m.g, Carubv10012759m.g, Carubv10024844m.g, Carubv10008322m.g, Carubv10025602m.g, Carubv10010188m.g, Carubv10025972m.g, Carubv10018271m.g, Carubv10010915m.g, Carubv10027824m.g, Carubv10022155m.g, Carubv10013192m.g, Carubv10014233m.g,
Carubv10013782m.g, Carubv10003293m.g, Carubv10004633m.g, Carubv10001448m.g, Carubv10022154m.g, Carubv10001209m.g, Carubv10024325m.g, Carubv10006371m.g, Carubv10010421m.g, Carubv10016059m.g, Carubv10006423m.g, Carubv10024101m.g, Carubv10021936m.g, Carubv10014193m.g, Carubv10005767m.g, Carubv10014628m.g, Carubv10011035m.g, Carubv10014334m.g, Carubv10005570m.g, Carubv10003155m.g, Carubv10021321m.g, Carubv10028571m.g, Carubv10014280m.g, Carubv10025461m.g, Carubv10016785m.g,
Carubv10004117m.g, Carubv10004830m.g, Carubv10012145m.g, Carubv10027986m.g, Carubv10025599m.g, Carubv10022021m.g, Carubv10012836m.g, Carubv10021266m.g, Carubv10022308m.g, Carubv10014015m.g, Carubv10000968m.g, Carubv10012611m.g, Carubv10020646m.g, Carubv10025834m.g, Carubv10000554m.g, Carubv10021289m.g, Carubv10014962m.g, Carubv10006836m.g, Carubv10014325m.g, Carubv10018234m.g, Carubv10002148m.g, Carubv10027980m.g, Carubv10024413m.g, Carubv10027361m.g, Carubv10010850m.g,
Carubv10004610m.g, Carubv10012856m.g, Carubv10016475m.g, Carubv10002735m.g, Carubv10013089m.g, Carubv10001794m.g, Carubv10025047m.g, Carubv10002774m.g, Carubv10005959m.g, Carubv10021643m.g, Carubv10020670m.g, Carubv10025670m.g, Carubv10012631m.g, Carubv10009699m.g, Carubv10021633m.g, Carubv10017276m.g, Carubv10017746m.g, Carubv10023712m.g, Carubv10021904m.g, Carubv10015330m.g, Carubv10010222m.g, Carubv10022803m.g, Carubv10002142m.g, Carubv10003695m.g, Carubv10000362m.g,
Carubv10003081m.g, Carubv10028484m.g, Carubv10022450m.g, Carubv10015924m.g, Carubv10024113m.g, Carubv10026472m.g, Carubv10018972m.g, Carubv10006668m.g, Carubv10000649m.g, Carubv10015112m.g, Carubv10009581m.g, Carubv10000376m.g, Carubv10021410m.g, Carubv10006239m.g, Carubv10019758m.g, Carubv10011468m.g, Carubv10006078m.g, Carubv10019371m.g, Carubv10012564m.g, Carubv10020327m.g, Carubv10010378m.g, Carubv10017425m.g, Carubv10008869m.g, Carubv10001346m.g, Carubv10015606m.g,
Carubv10015745m.g, Carubv10008771m.g, Carubv10015256m.g, Carubv10028295m.g, Carubv10018685m.g, Carubv10028321m.g, Carubv10007249m.g, Carubv10011566m.g, Carubv10011435m.g, Carubv10000763m.g, Carubv10020845m.g, Carubv10019533m.g, Carubv10011874m.g, Carubv10026047m.g, Carubv10025350m.g, Carubv10013091m.g, Carubv10002932m.g, Carubv10024696m.g, Carubv10027893m.g, Carubv10005665m.g, Carubv10018902m.g, Carubv10021069m.g, Carubv10015224m.g, Carubv10014966m.g, Carubv10001492m.g,
Carubv10023317m.g, Carubv10019401m.g, Carubv10024856m.g, Carubv10024018m.g, Carubv10017535m.g, Carubv10005638m.g, Carubv10021541m.g, Carubv10008720m.g, Carubv10006332m.g, Carubv10021262m.g, Carubv10009971m.g, Carubv10015693m.g, Carubv10011024m.g, Carubv10023524m.g, Carubv10003748m.g, Carubv10019186m.g, Carubv10028392m.g, Carubv10002124m.g, Carubv10008088m.g, Carubv10022545m.g, Carubv10005586m.g, Carubv10007062m.g, Carubv10006133m.g, Carubv10012492m.g, Carubv10011251m.g,
Carubv10018344m.g, Carubv10011993m.g, Carubv10012506m.g, Carubv10017646m.g, Carubv10002828m.g, Carubv10012470m.g, Carubv10014927m.g, Carubv10009715m.g, Carubv10025883m.g, Carubv10016536m.g, Carubv10025050m.g, Carubv10001790m.g, Carubv10024687m.g, Carubv10010862m.g, Carubv10024516m.g, Carubv10001647m.g, Carubv10012922m.g, Carubv10000242m.g, Carubv10026798m.g, Carubv10012982m.g, Carubv10018305m.g, Carubv10021490m.g, Carubv10016835m.g, Carubv10027704m.g, Carubv10006960m.g,
Carubv10021022m.g, Carubv10019272m.g, Carubv10022205m.g, Carubv10006739m.g, Carubv10000884m.g, Carubv10026992m.g, Carubv10017542m.g, Carubv10006853m.g, Carubv10014970m.g, Carubv10003172m.g, Carubv10012760m.g, Carubv10023796m.g, Carubv10000977m.g, Carubv10005810m.g, Carubv10000488m.g, Carubv10000643m.g, Carubv10028008m.g, Carubv10000404m.g, Carubv10006962m.g, Carubv10015081m.g, Carubv10011992m.g, Carubv10003584m.g, Carubv10008456m.g, Carubv10024442m.g, Carubv10020816m.g,
Carubv10017419m.g, Carubv10022037m.g, Carubv10013780m.g, Carubv10012664m.g, Carubv10027687m.g, Carubv10006400m.g, Carubv10010938m.g, Carubv10011161m.g, Carubv10009654m.g, Carubv10028535m.g, Carubv10012312m.g, Carubv10006974m.g, Carubv10023671m.g, Carubv10023386m.g, Carubv10006709m.g, Carubv10005980m.g, Carubv10004232m.g, Carubv10016832m.g, Carubv10022682m.g, Carubv10018673m.g, Carubv10005895m.g, Carubv10009415m.g, Carubv10026096m.g, Carubv10007505m.g, Carubv10019419m.g,
Carubv10026025m.g, Carubv10026302m.g, Carubv10005386m.g, Carubv10009549m.g, Carubv10028282m.g, Carubv10004154m.g, Carubv10023003m.g, Carubv10017290m.g, Carubv10015464m.g, Carubv10005994m.g, Carubv10000923m.g, Carubv10011482m.g, Carubv10009418m.g, Carubv10018486m.g, Carubv10011816m.g, Carubv10000331m.g, Carubv10003883m.g, Carubv10006062m.g, Carubv10027089m.g, Carubv10014954m.g, Carubv10002652m.g

Regulon: Carubv10006208m.g targets
